EMBL GEMs Geobacter bemidjiensis Bem: Amino Acid Metabolism
Organism: Geobacter bemidjiensis Bem
14 reactions and 14 genes.
The model file names no subsystems; reactions are grouped by the subsystem or pathway that their identifiers have in BiGG, VMH, KEGG or MetaCyc, so a group may be only a fragment of its pathway.

reaction | equation | compartment | EC | gene rule | PMID
ALAD_L: L-alanine dehydrogenase | L-Alanine + H2O + NAD+ -> H+ + NADH + Ammonium + Pyruvate | cytosol | 1.4.1.1 | WP_012529607.1 | -
CITMS: Citramalate synthase | Acetyl-CoA + H2O + Pyruvate -> CoA + H+ + Citramalate | cytosol | - | WP_012529696.1 | -
CITCIa: Citramalate dehydratase | Citramalate <-> H2O + Citraconate | cytosol | - | WP_012531166.1 and WP_012531167.1 | -
CITCIb: 3-methylmalate hydratase | H2O + Citraconate <-> D-erythro-3-Methylmalate | cytosol | 4.2.1.35 | WP_012531166.1 and WP_012531167.1 | -
3MMD: 3-methylmalate dehydrogenase | NAD+ + D-erythro-3-Methylmalate -> H+ + NADH + 2-methyl-3-oxosuccinate | cytosol | 1.1.1 | WP_012529341.1 | -
MOSDC: 2-methyl-3-oxosuccinate decarboxylation | H+ + 2-methyl-3-oxosuccinate -> 2-Oxobutanoate + CO2 | cytosol | 4.1.1.3 | none (spontaneous) | -
CSPMDDH: Carboxyspermidine dehydrogenase | L-Aspartate 4-semialdehyde + H+ + NADPH + Putrescine -> H2O + NADP+ + Carboxyspermidine | cytosol | 1.5.1.43 | WP_012531346.1 | -
CSPMDDC: Carboxynorspermidine decarboxylase | H+ + Carboxyspermidine -> CO2 + Spermidine | cytosol | 4.1.1.96 | WP_012531345.1 | -
LDAPAT: LL-diaminopimelate aminotransferase | LL-2,6-Diaminoheptanedioate + 2-Oxoglutarate -> L-Glutamate + H+ + H2O + 2,3,4,5-Tetrahydrodipicolinate | cytosol | 2.6.1.83 | WP_012532479.1 | -
ORNTAC: Ornithine transacetylase | N2-Acetyl-L-ornithine + L-Glutamate <-> N-Acetyl-L-glutamate + Ornithine | cytosol | 2.3.1.35 | WP_012529961.1 or WP_012530661.1 | -
PACCOAL2: Phenylacetate-CoA ligase (hydroxyphenylacetate) | ATP + CoA + 4-Hydroxyphenylacetate -> AMP + Diphosphate + 4 Hydroxyphenylacetyl CoA C29H42N7O18P3S | cytosol | 6.2.1.- | WP_012530617.1 or WP_012530625.1 | -
PACCOAL3: Phenylacetate-CoA ligase (indoleacetate) | ATP + CoA + Indole 3 acetate -> AMP + Diphosphate + S-2-(indol-3-yl)acetyl-CoA | cytosol | - | WP_012530617.1 or WP_012530625.1 | -
PUTA3 | L-Glutamate 5-semialdehyde + H2O + NAD+ -> L-Glutamate + 2 H+ + NADH | cytosol | 1.2.1.88 | WP_012530843.1 | -
STPT1: Phosphoserine:homoserine phosphotransferase | L-Homoserine + O-Phospho-L-serine -> O-Phospho-L-homoserine + L-Serine | cytosol | - | WP_012529728.1 | -